Ubiquinone and other terpenoid-quinone biosynthesis in Yersinia bercovieri ATCC 43970
Subsystem of AGORA2 Yersinia bercovieri ATCC 43970, a genome-scale metabolic model of Yersinia bercovieri ATCC 43970, version 2.01. It holds 23 reactions and 18 genes.

1. oxidoreductase, EC 1.14.13.-
   2-Octaprenyl-3-methyl-6-methoxy-1,4-benzoquinone + NADPH + O2 → H2O + NADP+ + 2-Octaprenyl-3-methyl-5-hydroxy-6-methoxy-1,4-benzoquinone  (cytosol)
   Genes: 349968.5.3663_16.peg

2. 3-demethylubiquinone-9 3-o-methyltransferase, EC 2.1.1.64
   S-Adenosyl-L-methionine + 2-Octaprenyl-3-methyl-5-hydroxy-6-methoxy-1,4-benzoquinone ⇌ S-Adenosyl-L-homocysteine + Ubiquinone-8  (cytosol)
   Genes: 349968.5.3300_11.peg or 349968.5.3300_11.peg

3. S-adenosylmethione:2-demthylmenaquinone methyltransferase (menaquinone 8)
   2-Demethylmenaquinone 8 + S-Adenosyl-L-methionine ⇌ S-Adenosyl-L-homocysteine + H+ + Menaquinone 8  (cytosol)
   Genes: 349968.5.1957.peg

4. S-adenosylmethione:2-demthylmenaquinole methyltransferase (menaquinone 8), EC 2.1.1.163
   2-Demethylmenaquinol 8 + S-Adenosyl-L-methionine → S-Adenosyl-L-homocysteine + H+ + Menaquinol 8  (cytosol)
   Genes: 349968.3.peg.3363

5. Chorismate pyruvate lyase, EC 4.1.3.40
   chorismate → 4-hydroxybenzoate + Pyruvate  (cytosol)
   Genes: 349968.5.415_1.peg

6. Hydroxybenzoate octaprenyltransferase, EC 2.5.1.39
   4-hydroxybenzoate + all-trans-Octaprenyl diphosphate → 3-Octaprenyl-4-hydroxybenzoate + Diphosphate  (cytosol)
   Genes: 349968.5.416_4.peg

7. Octaprenyl-hydroxybenzoate decarboxylase, EC 4.1.1.-
   3-Octaprenyl-4-hydroxybenzoate + H+ → 2-Octaprenylphenol + CO2  (cytosol)
   Genes: 349968.5.1948_6.peg

8. 2-Octaprenylphenol hydroxylase
   2-Octaprenylphenol + 0.5 O2 → 2-Octaprenyl-6-hydroxyphenol  (cytosol)
   Genes: 349968.3.peg.3365

9. 2-octaprenyl-6-hydroxyphenol methylase, EC 2.1.1.222, 2.1.1.64
   2-Octaprenyl-6-hydroxyphenol + S-Adenosyl-L-methionine → 2-Octaprenyl-6-methoxyphenol + S-Adenosyl-L-homocysteine + H+  (cytosol)
   Genes: 349968.5.3300_11.peg or 349968.5.3300_11.peg

10. 2-octaprenyl-6-methoxyphenol hydroxylase, EC 1.14.13.-
   2-Octaprenyl-6-methoxyphenol + O2 → 2-Octaprenyl-6-methoxy-1,4-benzoquinone + H2O  (cytosol)
   Genes: 349968.5.3771.peg

11. 2-octaprenyl-6-methoxyphenol hydroxylase (anaerobic), EC 1.14.13.-
   2-Octaprenyl-6-methoxyphenol + 2 ATP + 3 H2O + NAD+ → 2-Octaprenyl-6-methoxy-1,4-benzoquinol + 2 ADP + 3 H+ + NADH + 2 phosphate  (cytosol)

12. 2-Octaprenyl-6-methoxy-benzoquinol methylase, EC 2.1.1.201
   2-Octaprenyl-6-methoxy-1,4-benzoquinol + S-Adenosyl-L-methionine → 2-Octaprenyl-3-methyl-6-methoxy- 1,4-benzoquinol + S-Adenosyl-L-homocysteine + H+  (cytosol)
   Genes: 349968.3.peg.3363

13. 2-Octaprenyl-3-methyl-6-methoxy-1,4-benzoquinol hydroxylase (anaerobic), EC 1.14.13.-
   2-Octaprenyl-3-methyl-6-methoxy- 1,4-benzoquinol + 2 ATP + 3 H2O + NAD+ → 2-Octaprenyl-3-methyl-5-hydroxy-6-methoxy-1,4-benzoquinol + 2 ADP + 3 H+ + NADH + 2 phosphate  (cytosol)

14. 3-Dimethylubiquinonol 3-methyltransferase, EC 2.1.1.64
   2-Octaprenyl-3-methyl-5-hydroxy-6-methoxy-1,4-benzoquinol + S-Adenosyl-L-methionine → S-Adenosyl-L-homocysteine + H+ + Ubiquinol-8  (cytosol)

15. isochorismate synthase, EC 5.4.99.6
   chorismate ⇌ Isochorismate  (cytosol)
   Genes: 349968.5.2556.peg

16. 2-succinyl-5-enolpyruvyl-6-hydroxy-3-cyclohexene-1-carboxylic-acid synthase, EC 2.2.1.9
   2-Oxoglutarate + H+ + Isochorismate → 2-Succinyl-5-enolpyruvyl-6-hydroxy-3-cyclohexene-1-carboxylate + CO2  (cytosol)
   Genes: 349968.5.2555.peg

17. 2-succinyl-6-hydroxy-2,4-cyclohexadiene-1-carboxylate synthase, EC 4.2.99.20
   2-Succinyl-5-enolpyruvyl-6-hydroxy-3-cyclohexene-1-carboxylate → 2-Succinyl-6-hydroxy-2,4-cyclohexadiene-1-carboxylate + Pyruvate  (cytosol)
   Genes: 349968.5.2554.peg

18. O-succinylbenzoate-CoA synthase, EC 4.2.1.-
   2-Succinyl-6-hydroxy-2,4-cyclohexadiene-1-carboxylate → H2O + o-Succinylbenzoate  (cytosol)
   Genes: 349968.5.2552.peg

19. o-succinylbenzoate-CoA ligase, EC 6.2.1.26
   ATP + CoA + o-Succinylbenzoate → AMP + Diphosphate + O-Succinylbenzoyl-CoA  (cytosol)
   Genes: 349968.5.2551.peg

20. 1,4-dihydroxy-2-naphthoyl-CoA synthase
   H+ + O-Succinylbenzoyl-CoA → 1,4-Dihydroxy-2-naphthoyl-CoA + H2O  (cytosol)
   Genes: 349968.3.peg.2321

21. 1,4-dihydroxy-2-naphthoyl-CoA hydrolase
   1,4-Dihydroxy-2-naphthoyl-CoA + H2O → CoA + 1,4-Dihydroxy-2-naphthoate + H+  (cytosol)
   Genes: 349968.5.54.peg

22. 1,4-dihydroxy-2-naphthoate octaprenyltransferase
   1,4-Dihydroxy-2-naphthoate + all-trans-Octaprenyl diphosphate → 2-Demethylmenaquinone 8 + CO2 + H+ + Diphosphate  (cytosol)
   Genes: 349968.5.3699.peg

23. naphthoate synthase, EC 4.1.3.36
   O-Succinylbenzoyl-CoA → CoA + 1,4-Dihydroxy-2-naphthoate  (cytosol)
   Genes: 349968.5.2553.peg